MapMan bin: Lipid metabolism > fatty acid metabolism > acetyl-CoA carboxylation
Species: Marchantia polymorpha
Database: MapMan bin assignment (MapMan store resource 538)
Identifier: 5.1.3
Parent bin: Lipid metabolism > fatty acid metabolism
Child terms with annotated genes: Lipid metabolism > fatty acid metabolism > acetyl-CoA carboxylation > monomeric acetyl-CoA carboxylase (ACC) (1); Lipid metabolism > fatty acid metabolism > acetyl-CoA carboxylation > polymeric acetyl-CoA carboxylase complex (8)

Lipid metabolism > fatty acid metabolism > acetyl-CoA carboxylation > monomeric acetyl-CoA carboxylase (ACC) (1):
- mapoly0002s0049

Lipid metabolism > fatty acid metabolism > acetyl-CoA carboxylation > polymeric acetyl-CoA carboxylase complex (8):
- mapoly0007s0082
- mapoly0008s0014
- mapoly0008s0204
- mapoly0060s0013
- mapoly0082s0078
- mapoly0083s0025
- mapoly0086s0045
- yp_009479626.1
